Pathway: Nonribosomal peptide structures - Qipengyuania flava
KEGG pathway efv01054
Organism: Qipengyuania flava (Prokaryotes > Bacteria > Alphaproteobacteria > Qipengyuania)
The steps and any description are KEGG's general ones. This genome's genes are matched to them by orthology.
Class: Metabolism > Metabolism of terpenoids and polyketides

Genes
- CHH26_11715: aspartate racemase [K01779; EC 5.1.1.13]
